A KEGG organism pathway
Organism: Cohnella sp. LGH (Prokaryotes > Bacteria > Bacilli > Cohnella)
Derived from the reference map by orthology, which does not show that the pathway is active here.
Only part of this genome's gene assignments is listed here.

Genes:
cysE (J4772_32645): serine O-acetyltransferase [K00640; EC 2.3.1.30]
J4772_33535: undecaprenyl/decaprenyl-phosphate alpha-N-acetylglucosaminyl 1-phosphate transferase [K02851; EC 2.7.8.33, 2.7.8.35]

Name of this pathway: Exopolysaccharide biosynthesis - Cohnella sp. LGH
KEGG pathway cohl00543
Class: Metabolism > Glycan biosynthesis and metabolism
